# C5-Branched dibasic acid metabolism - Pseudoalteromonas arctica
KEGG pathway part00660
Organism: Pseudoalteromonas arctica (Prokaryotes > Bacteria > other Gammaproteobacteria > Pseudoalteromonas)
The steps and any description are KEGG's general ones. This genome's genes are matched to them by orthology.
Class: Metabolism > Carbohydrate metabolism

## Isoleucine biosynthesis, pyruvate => 2-oxobutanoate (module M00535, partly present)
1) Pyruvate => (R)-2-Methylmalate. Reaction R07399. No gene is listed for this step.
2) (R)-2-Methylmalate <=> 2-Methylmaleate. (R)-2-Methylmalate <=> 2-Methylmaleate + H2O (R03896, EC 4.2.1.35). Catalysed by 3-isopropylmalate/(R)-2-methylmalate dehydratase large subunit: leuC (PARC_a0155); 3-isopropylmalate/(R)-2-methylmalate dehydratase small subunit: leuD (PARC_a0156).
3) 2-Methylmaleate <=> D-erythro-3-Methylmalate. 2-Methylmaleate + H2O <=> D-erythro-3-Methylmalate (R03898, EC 4.2.1.35). Catalysed by 3-isopropylmalate/(R)-2-methylmalate dehydratase large subunit: leuC; 3-isopropylmalate/(R)-2-methylmalate dehydratase small subunit: leuD.
4) D-erythro-3-Methylmalate <=> 2-Oxobutanoate. 2-Oxobutanoate + CO2 + NADH + H+ <=> D-erythro-3-Methylmalate + NAD+ (R00994, EC 1.1.1.85). Catalysed by 3-isopropylmalate dehydrogenase: leuB (PARC_a0153).

## Further reactions
  Pyruvate => (S)-2-Acetolactate. (S)-2-Acetolactate + CO2 <=> 2 Pyruvate (R00226, EC 2.2.1.6). Catalysed by acetolactate synthase I/II/III large subunit: ilvB (PARC_a0363), ilvB (PARC_b0715); acetolactate synthase I/III small subunit: ilvH (PARC_b0714); acetolactate synthase II small subunit: ilvM (PARC_a0364).
  Itaconate <=> Itaconyl-CoA. ATP + Itaconate + CoA <=> ADP + Orthophosphate + Itaconyl-CoA (R02404, EC 6.2.1.5). Catalysed by succinyl-CoA synthetase alpha subunit: sucD (PARC_a1875); succinyl-CoA synthetase beta subunit: sucC (PARC_a1874).
